Pathway: Lipoic acid metabolism - Fopius arisanus
KEGG pathway fas00785
Organism: Fopius arisanus (Eukaryotes > Animals > Insects > Hymenoptera)
Derived from the reference map by orthology, which does not show that the pathway is active here.
Class: Metabolism > Metabolism of cofactors and vitamins

[Pyruvate oxidation, pyruvate => acetyl-CoA (module M00307, complete in this genome)]
1) Pyruvate + Thiamin diphosphate => 2-(alpha-Hydroxyethyl)thiamine diphosphate. Pyruvate + Thiamin diphosphate <=> 2-(alpha-Hydroxyethyl)thiamine diphosphate + CO2 (R00014, EC 1.2.4.1). Catalysed by pyruvate dehydrogenase E1 component subunit alpha: 105264327, 105268601; pyruvate dehydrogenase E1 component subunit beta: Pdhb (105268880), 105271401.
2) 2-(alpha-Hydroxyethyl)thiamine diphosphate + Enzyme N6-(lipoyl)lysine <=> [Dihydrolipoyllysine-residue acetyltransferase] S-acetyldihydrolipoyllysine + Thiamin diphosphate (R03270, EC 1.2.4.1). Catalysed by pyruvate dehydrogenase E1 component subunit alpha: 105264327, 105268601; pyruvate dehydrogenase E1 component subunit beta: Pdhb, 105271401.
3) [Dihydrolipoyllysine-residue acetyltransferase] S-acetyldihydrolipoyllysine => Acetyl-CoA + Enzyme N6-(dihydrolipoyl)lysine. Acetyl-CoA + Enzyme N6-(dihydrolipoyl)lysine <=> CoA + [Dihydrolipoyllysine-residue acetyltransferase] S-acetyldihydrolipoyllysine (R02569, EC 2.3.1.12). Catalysed by pyruvate dehydrogenase E2 component (dihydrolipoyllysine-residue acetyltransferase): 105265124, muc (105265212).
  Alternative to steps 1-3: Pyruvate => Acetyl-CoA. Pyruvate + CoA + NAD+ <=> Acetyl-CoA + CO2 + NADH + H+ (R00209, EC 1.2.1.104). Catalysed by pyruvate dehydrogenase E1 component subunit alpha: 105264327, 105268601; pyruvate dehydrogenase E1 component subunit beta: Pdhb, 105271401; dihydrolipoyl dehydrogenase: 105269149; pyruvate dehydrogenase E2 component (dihydrolipoyllysine-residue acetyltransferase): 105265124, muc.
4) Enzyme N6-(dihydrolipoyl)lysine <=> Enzyme N6-(lipoyl)lysine. Enzyme N6-(dihydrolipoyl)lysine + NAD+ <=> Enzyme N6-(lipoyl)lysine + NADH + H+ (R07618, EC 1.8.1.4). Catalysed by dihydrolipoyl dehydrogenase: 105269149.

[Glycine cleavage system (module M00621, complete in this genome)]
1) Glycine + Lipoylprotein <=> [Protein]-S8-aminomethyldihydrolipoyllysine + CO2 (R03425, EC 1.4.4.2). Catalysed by glycine cleavage system P protein (glycine dehydrogenase): 105269895.
2) [Protein]-S8-aminomethyldihydrolipoyllysine + Tetrahydrofolate <=> Dihydrolipoylprotein + 5,10-Methylenetetrahydrofolate + Ammonia (R04125, EC 2.1.2.10). Catalysed by glycine cleavage system T protein (aminomethyltransferase): 105265706.
3) Dihydrolipoylprotein <=> Lipoylprotein. Dihydrolipoylprotein + NAD+ <=> Lipoylprotein + NADH + H+ (R03815, EC 1.8.1.4). Catalysed by dihydrolipoyl dehydrogenase: 105269149.
4) From the substrate of step 2: Glycine + Tetrahydrofolate => Ammonia + 5,10-Methylenetetrahydrofolate. Glycine + Tetrahydrofolate + NAD+ <=> 5,10-Methylenetetrahydrofolate + Ammonia + CO2 + NADH + H+ (R01221, EC 1.4.1.27). Catalysed by glycine cleavage system P protein (glycine dehydrogenase): 105269895; dihydrolipoyl dehydrogenase: 105269149; glycine cleavage system T protein (aminomethyltransferase): 105265706; glycine cleavage system H protein: ppl (105273375).

[Lipoic acid biosynthesis, animals and bacteria, octanoyl-ACP => dihydrolipoyl-H => dihydrolipoyl-E2 (module M00883, complete in this genome)]
1) Octanoyl-[acp] => [Glycine cleavage system H]-N6-octanoyl-L-lysine. Octanoyl-[acp] + Glycine cleavage system H <=> [Glycine cleavage system H]-N6-octanoyl-L-lysine + Acyl-carrier protein (R12428, EC 2.3.1.181). Catalysed by lipoyl(octanoyl) transferase 2: Lipt2 (105271958).
2) [Glycine cleavage system H]-N6-octanoyl-L-lysine => Dihydrolipoylprotein. [Glycine cleavage system H]-N6-octanoyl-L-lysine + [Fe-S] cluster scaffold protein carrying a [4Fe-4S]2+ cluster + 2 S-Adenosyl-L-methionine + 2 Reduced [2Fe-2S] ferredoxin + 8 H+ <=> Dihydrolipoylprotein + [Fe-S] cluster scaffold protein + 2 Hydrogen sulfide + 4 Fe2+ + 2 L-Methionine + 2 5'-Deoxyadenosine + 2 Oxidized [2Fe-2S] ferredoxin (R12424, EC 2.8.1.8). Catalysed by lipoyl synthase: Las (105271491).
3) Dihydrolipoylprotein => Enzyme N6-(dihydrolipoyl)lysine. Dihydrolipoylprotein + Lipoyl-carrier protein E2 <=> Glycine cleavage system H + Enzyme N6-(dihydrolipoyl)lysine (R12432, EC 2.3.1.204). Catalysed by lipoyltransferase 1: Lipt1 (105270576).

[Lipoic acid biosynthesis, plants and bacteria, octanoyl-ACP => dihydrolipoyl-E2/H (module M00881, partly present)]
1) Octanoyl-[acp] => [Lipoyl-carrier protein E2]-N6-octanoyl-L-lysine. Octanoyl-[acp] + Lipoyl-carrier protein E2 <=> [Lipoyl-carrier protein E2]-N6-octanoyl-L-lysine + Acyl-carrier protein (R12427, EC 2.3.1.181). Catalysed by lipoyltransferase 1: Lipt1.
2) [Lipoyl-carrier protein E2]-N6-octanoyl-L-lysine => Enzyme N6-(dihydrolipoyl)lysine. [Lipoyl-carrier protein E2]-N6-octanoyl-L-lysine + [Fe-S] cluster scaffold protein carrying a [4Fe-4S]2+ cluster + 2 S-Adenosyl-L-methionine + 2 Reduced [2Fe-2S] ferredoxin + 8 H+ <=> Enzyme N6-(dihydrolipoyl)lysine + [Fe-S] cluster scaffold protein + 2 Hydrogen sulfide + 4 Fe2+ + 2 L-Methionine + 2 5'-Deoxyadenosine + 2 Oxidized [2Fe-2S] ferredoxin (R12423, EC 2.8.1.8). Catalysed by lipoyl synthase: Las.
3) From the substrate of step 1: Octanoyl-[acp] => [Glycine cleavage system H]-N6-octanoyl-L-lysine. Reaction R12428 (Lipt2), as in step 1 of module M00883.
4) [Glycine cleavage system H]-N6-octanoyl-L-lysine => Dihydrolipoylprotein. Reaction R12424 (Las), as in step 2 of module M00883.

[Further reactions]
  Links Enzyme N6-(dihydrolipoyl)lysine + 2-Methylpropanoyl-CoA and [Dihydrolipoyllysine-residue (2-methylpropanoyl)transferase] S-(2-methylpropanoyl)dihydrolipoyllysine. 2-Methylpropanoyl-CoA + Enzyme N6-(dihydrolipoyl)lysine <=> CoA + [Dihydrolipoyllysine-residue (2-methylpropanoyl)transferase] S-(2-methylpropanoyl)dihydrolipoyllysine (R02662, EC 2.3.1.168). Catalysed by 2-oxoisovalerate dehydrogenase E2 component (dihydrolipoyl transacylase): Dbct (105262896).
  Links Enzyme N6-(dihydrolipoyl)lysine + (S)-2-Methylbutanoyl-CoA and [Dihydrolipoyllysine-residue (2-methylpropanoyl)transferase] S-(2-methylbutanoyl)dihydrolipoyllysine. (S)-2-Methylbutanoyl-CoA + Enzyme N6-(dihydrolipoyl)lysine <=> CoA + [Dihydrolipoyllysine-residue (2-methylpropanoyl)transferase] S-(2-methylbutanoyl)dihydrolipoyllysine (R03174, EC 2.3.1.168). Catalysed by 2-oxoisovalerate dehydrogenase E2 component (dihydrolipoyl transacylase): Dbct.
  Links Enzyme N6-(dihydrolipoyl)lysine + 3-Methylbutanoyl-CoA and [Dihydrolipoyllysine-residue (2-methylpropanoyl)transferase] S-(3-methylbutanoyl)dihydrolipoyllysine. 3-Methylbutanoyl-CoA + Enzyme N6-(dihydrolipoyl)lysine <=> CoA + [Dihydrolipoyllysine-residue (2-methylpropanoyl)transferase] S-(3-methylbutanoyl)dihydrolipoyllysine (R04097, EC 2.3.1.168). Catalysed by 2-oxoisovalerate dehydrogenase E2 component (dihydrolipoyl transacylase): Dbct.
  2-Oxoglutarate + Thiamin diphosphate => 3-Carboxy-1-hydroxypropyl-ThPP. 2-Oxoglutarate + Thiamin diphosphate <=> 3-Carboxy-1-hydroxypropyl-ThPP + CO2 (R00621, EC 1.2.4.2). Catalysed by 2-oxoglutarate dehydrogenase E1 component: 105263548, Nc73EF (105264898).
  3-Carboxy-1-hydroxypropyl-ThPP + Enzyme N6-(lipoyl)lysine <=> [Dihydrolipoyllysine-residue succinyltransferase] S-succinyldihydrolipoyllysine + Thiamin diphosphate (R03316, EC 1.2.4.2). Catalysed by 2-oxoglutarate dehydrogenase E1 component: 105263548, Nc73EF.
  Links Thiamin diphosphate + 3-Methyl-2-oxobutanoic acid and 2-Methyl-1-hydroxypropyl-ThPP. 3-Methyl-2-oxobutanoic acid + Thiamin diphosphate <=> 2-Methyl-1-hydroxypropyl-ThPP + CO2 (R07599, EC 1.2.4.4). Catalysed by 2-oxoisovalerate dehydrogenase E1 component subunit alpha: BckdhA (105272361); 2-oxoisovalerate dehydrogenase E1 component subunit beta: BckdhB (105265160).
  Links 2-Methyl-1-hydroxypropyl-ThPP + Enzyme N6-(lipoyl)lysine and Thiamin diphosphate + [Dihydrolipoyllysine-residue (2-methylpropanoyl)transferase] S-(2-methylpropanoyl)dihydrolipoyllysine. 2-Methyl-1-hydroxypropyl-ThPP + Enzyme N6-(lipoyl)lysine <=> [Dihydrolipoyllysine-residue (2-methylpropanoyl)transferase] S-(2-methylpropanoyl)dihydrolipoyllysine + Thiamin diphosphate (R07600, EC 1.2.4.4). Catalysed by 2-oxoisovalerate dehydrogenase E1 component subunit alpha: BckdhA; 2-oxoisovalerate dehydrogenase E1 component subunit beta: BckdhB.
  Links Thiamin diphosphate + 4-Methyl-2-oxopentanoate and 3-Methyl-1-hydroxybutyl-ThPP. 4-Methyl-2-oxopentanoate + Thiamin diphosphate <=> 3-Methyl-1-hydroxybutyl-ThPP + CO2 (R07601, EC 1.2.4.4). Catalysed by 2-oxoisovalerate dehydrogenase E1 component subunit alpha: BckdhA; 2-oxoisovalerate dehydrogenase E1 component subunit beta: BckdhB.
  Links 3-Methyl-1-hydroxybutyl-ThPP + Enzyme N6-(lipoyl)lysine and Thiamin diphosphate + [Dihydrolipoyllysine-residue (2-methylpropanoyl)transferase] S-(3-methylbutanoyl)dihydrolipoyllysine. 3-Methyl-1-hydroxybutyl-ThPP + Enzyme N6-(lipoyl)lysine <=> [Dihydrolipoyllysine-residue (2-methylpropanoyl)transferase] S-(3-methylbutanoyl)dihydrolipoyllysine + Thiamin diphosphate (R07602, EC 1.2.4.4). Catalysed by 2-oxoisovalerate dehydrogenase E1 component subunit alpha: BckdhA; 2-oxoisovalerate dehydrogenase E1 component subunit beta: BckdhB.
  Links Thiamin diphosphate + (S)-3-Methyl-2-oxopentanoic acid and 2-Methyl-1-hydroxybutyl-ThPP. (S)-3-Methyl-2-oxopentanoic acid + Thiamin diphosphate <=> 2-Methyl-1-hydroxybutyl-ThPP + CO2 (R07603, EC 1.2.4.4). Catalysed by 2-oxoisovalerate dehydrogenase E1 component subunit alpha: BckdhA; 2-oxoisovalerate dehydrogenase E1 component subunit beta: BckdhB.
  Links 2-Methyl-1-hydroxybutyl-ThPP + Enzyme N6-(lipoyl)lysine and Thiamin diphosphate + [Dihydrolipoyllysine-residue (2-methylpropanoyl)transferase] S-(2-methylbutanoyl)dihydrolipoyllysine. 2-Methyl-1-hydroxybutyl-ThPP + Enzyme N6-(lipoyl)lysine <=> [Dihydrolipoyllysine-residue (2-methylpropanoyl)transferase] S-(2-methylbutanoyl)dihydrolipoyllysine + Thiamin diphosphate (R07604, EC 1.2.4.4). Catalysed by 2-oxoisovalerate dehydrogenase E1 component subunit alpha: BckdhA; 2-oxoisovalerate dehydrogenase E1 component subunit beta: BckdhB.
  Thiamin diphosphate + 2-Oxoadipate => 4-Carboxy-1-hydroxybutyryl-ThPP. 2-Oxoadipate + Thiamin diphosphate <=> 4-Carboxy-1-hydroxybutyryl-ThPP + CO2 (R13166, EC 1.2.4.-). Catalysed by 2-oxoadipate dehydrogenase E1 component: 105268389.
  4-Carboxy-1-hydroxybutyryl-ThPP + Enzyme N6-(lipoyl)lysine <=> [Dihydrolipoyllysine-residue succinyltransferase] S-glutaryldihydrolipoyllysine + Thiamin diphosphate (R13167, EC 1.2.4.-). Catalysed by 2-oxoadipate dehydrogenase E1 component: 105268389.
  [Dihydrolipoyllysine-residue succinyltransferase] S-glutaryldihydrolipoyllysine => Enzyme N6-(dihydrolipoyl)lysine + Glutaryl-CoA. Glutaryl-CoA + Enzyme N6-(dihydrolipoyl)lysine <=> CoA + [Dihydrolipoyllysine-residue succinyltransferase] S-glutaryldihydrolipoyllysine (R02571, EC 2.3.1.61). Catalysed by 2-oxoglutarate dehydrogenase E2 component (dihydrolipoamide succinyltransferase): 105270294.
  [Dihydrolipoyllysine-residue succinyltransferase] S-succinyldihydrolipoyllysine => Succinyl-CoA + Enzyme N6-(dihydrolipoyl)lysine. Succinyl-CoA + Enzyme N6-(dihydrolipoyl)lysine <=> CoA + [Dihydrolipoyllysine-residue succinyltransferase] S-succinyldihydrolipoyllysine (R02570, EC 2.3.1.61). Catalysed by 2-oxoglutarate dehydrogenase E2 component (dihydrolipoamide succinyltransferase): 105270294.
  Lipoyl-AMP => Enzyme N6-(lipoyl)lysine. Lipoyl-AMP + Lipoyl-carrier protein E2 <=> Enzyme N6-(lipoyl)lysine + AMP (R12450). Catalysed by lipoyltransferase 1: Lipt1.

[Compounds on the reference map, across all species]
CO2; Ammonia; Pyruvate; Acetyl-CoA; 2-Oxoglutarate; Glycine; Thiamin diphosphate; Succinyl-CoA; Tetrahydrofolate; 3-Methyl-2-oxobutanoic acid; 5,10-Methylenetetrahydrofolate; 4-Methyl-2-oxopentanoate; 2-Oxoadipate; Glutaryl-CoA; 2-Methylpropanoyl-CoA; (S)-3-Methyl-2-oxopentanoic acid; [Protein]-S8-aminomethyldihydrolipoyllysine; Octanoyl-CoA; Lipoylprotein; Dihydrolipoate; 3-Methylbutanoyl-CoA; Dihydrolipoylprotein; 2-(alpha-Hydroxyethyl)thiamine diphosphate; 3-Carboxy-1-hydroxypropyl-ThPP; Octanoyl-[acp]; [Dihydrolipoyllysine-residue succinyltransferase] S-glutaryldihydrolipoyllysine; Octanoic acid; Enzyme N6-(lipoyl)lysine; Enzyme N6-(dihydrolipoyl)lysine; 3-Methyl-1-hydroxybutyl-ThPP; [Dihydrolipoyllysine-residue (2-methylpropanoyl)transferase] S-(3-methylbutanoyl)dihydrolipoyllysine; 2-Methyl-1-hydroxypropyl-ThPP; [Dihydrolipoyllysine-residue (2-methylpropanoyl)transferase] S-(2-methylpropanoyl)dihydrolipoyllysine; 2-Methyl-1-hydroxybutyl-ThPP; [Dihydrolipoyllysine-residue (2-methylpropanoyl)transferase] S-(2-methylbutanoyl)dihydrolipoyllysine; (S)-2-Methylbutanoyl-CoA; Lipoyl-AMP; (R)-Lipoate; [Dihydrolipoyllysine-residue succinyltransferase] S-succinyldihydrolipoyllysine; [Dihydrolipoyllysine-residue acetyltransferase] S-acetyldihydrolipoyllysine; [Glycine cleavage system H]-N6-octanoyl-L-lysine; [Lipoyl-carrier protein E2]-N6-octanoyl-L-lysine; Dihydrolipoyl-AMP; 4-Carboxy-1-hydroxybutyryl-ThPP

[Modules complete in this genome]
  Glycine cleavage system (M00621)
  Pyruvate oxidation, pyruvate => acetyl-CoA (M00307)
  Lipoic acid biosynthesis, eukaryotes, octanoyl-ACP => dihydrolipoyl-H (M00882)
  Lipoic acid biosynthesis, animals and bacteria, octanoyl-ACP => dihydrolipoyl-H => dihydrolipoyl-E2 (M00883)

[Related pathways]
  Citrate cycle (TCA cycle); Fatty acid biosynthesis; Glycine, serine and threonine metabolism; Valine, leucine and isoleucine degradation; Lysine degradation; Pyruvate metabolism
